Pathway: Fatty acid elongation - Cyprinus carpio (common carp)
KEGG pathway ccar00062
Organism: Cyprinus carpio (common carp) (Eukaryotes > Animals > Fishes > Cypriniformes)
Derived from the reference map by orthology, which does not show that the pathway is active here.
Class: Metabolism > Lipid metabolism

Fatty acid elongation in mitochondria (module M00085, complete in this genome):
1. Acyl-CoA + Acetyl-CoA => 3-Oxoacyl-CoA. Acyl-CoA + Acetyl-CoA <=> CoA + 3-Oxoacyl-CoA (R00391, EC 2.3.1.16). Catalysed by acetyl-CoA acyltransferase 2: acaa2 (109103995); acetyl-CoA acyltransferase: 109113064, 109113070.
2. 3-Oxoacyl-CoA <=> (3S)-3-Hydroxyacyl-CoA. (3S)-3-Hydroxyacyl-CoA + NAD+ <=> 3-Oxoacyl-CoA + NADH + H+ (R01778, EC 1.1.1.211, 1.1.1.35). Catalysed by 3-hydroxyacyl-CoA dehydrogenase: 109046450, hadh (109046850); enoyl-CoA hydratase / long-chain 3-hydroxyacyl-CoA dehydrogenase: 109061322, 109061329, 109080567, 109113061, hadhaa (109113066).
3. (3S)-3-Hydroxyacyl-CoA <=> trans-2,3-Dehydroacyl-CoA. (3S)-3-Hydroxyacyl-CoA <=> trans-2,3-Dehydroacyl-CoA + H2O (R02685, EC 4.2.1.17). Catalysed by enoyl-CoA hydratase: echs1 (109100825), 122147223; enoyl-CoA hydratase / long-chain 3-hydroxyacyl-CoA dehydrogenase: 109061322, 109061329, 109080567, 109113061, hadhaa.
4. trans-2,3-Dehydroacyl-CoA => Acyl-CoA. Acyl-CoA + NADP+ <=> trans-2,3-Dehydroacyl-CoA + NADPH + H+ (R07162, EC 1.3.1.38). Catalysed by mitochondrial enoyl-[acyl-carrier protein] reductase / trans-2-enoyl-CoA reductase: 109058225, mecr (109059381), 109106675.
5. From the substrate of step 1: Butanoyl-CoA + Acetyl-CoA => 3-Oxohexanoyl-CoA. Acetyl-CoA + Butanoyl-CoA <=> CoA + 3-Oxohexanoyl-CoA (R01177, EC 2.3.1.16). Catalysed by acetyl-CoA acyltransferase 2: acaa2; acetyl-CoA acyltransferase: 109113064, 109113070.
6. 3-Oxohexanoyl-CoA <=> (S)-Hydroxyhexanoyl-CoA. (S)-Hydroxyhexanoyl-CoA + NAD+ <=> 3-Oxohexanoyl-CoA + NADH + H+ (R04748, EC 1.1.1.211, 1.1.1.35). Catalysed by 3-hydroxyacyl-CoA dehydrogenase: 109046450, hadh; enoyl-CoA hydratase / long-chain 3-hydroxyacyl-CoA dehydrogenase: 109061322, 109061329, 109080567, 109113061, hadhaa.
7. (S)-Hydroxyhexanoyl-CoA <=> trans-Hex-2-enoyl-CoA. (S)-Hydroxyhexanoyl-CoA <=> trans-Hex-2-enoyl-CoA + H2O (R04749, EC 4.2.1.17). Catalysed by enoyl-CoA hydratase: echs1, 122147223; enoyl-CoA hydratase / long-chain 3-hydroxyacyl-CoA dehydrogenase: 109061322, 109061329, 109080567, 109113061, hadhaa.
8. trans-Hex-2-enoyl-CoA => Hexanoyl-CoA. trans-Hex-2-enoyl-CoA + NADPH + H+ <=> Hexanoyl-CoA + NADP+ (R06985, EC 1.3.1.38). Catalysed by mitochondrial enoyl-[acyl-carrier protein] reductase / trans-2-enoyl-CoA reductase: 109058225, mecr, 109106675.
9. Hexanoyl-CoA + Acetyl-CoA => 3-Oxooctanoyl-CoA. Hexanoyl-CoA + Acetyl-CoA <=> CoA + 3-Oxooctanoyl-CoA (R04747, EC 2.3.1.16). Catalysed by acetyl-CoA acyltransferase 2: acaa2; acetyl-CoA acyltransferase: 109113064, 109113070.
10. 3-Oxooctanoyl-CoA <=> (S)-3-Hydroxyoctanoyl-CoA. (S)-3-Hydroxyoctanoyl-CoA + NAD+ <=> 3-Oxooctanoyl-CoA + NADH + H+ (R04745, EC 1.1.1.211, 1.1.1.35). Catalysed by 3-hydroxyacyl-CoA dehydrogenase: 109046450, hadh; enoyl-CoA hydratase / long-chain 3-hydroxyacyl-CoA dehydrogenase: 109061322, 109061329, 109080567, 109113061, hadhaa.
11. (S)-3-Hydroxyoctanoyl-CoA <=> trans-Oct-2-enoyl-CoA. (S)-3-Hydroxyoctanoyl-CoA <=> trans-Oct-2-enoyl-CoA + H2O (R04746, EC 4.2.1.17). Catalysed by enoyl-CoA hydratase: echs1, 122147223; enoyl-CoA hydratase / long-chain 3-hydroxyacyl-CoA dehydrogenase: 109061322, 109061329, 109080567, 109113061, hadhaa.
12. trans-Oct-2-enoyl-CoA => Octanoyl-CoA. Octanoyl-CoA + NADP+ <=> trans-Oct-2-enoyl-CoA + NADPH + H+ (R03776, EC 1.3.1.38). Catalysed by mitochondrial enoyl-[acyl-carrier protein] reductase / trans-2-enoyl-CoA reductase: 109058225, mecr, 109106675.
13. Octanoyl-CoA + Acetyl-CoA => 3-Oxodecanoyl-CoA. Octanoyl-CoA + Acetyl-CoA <=> CoA + 3-Oxodecanoyl-CoA (R03778, EC 2.3.1.16). Catalysed by acetyl-CoA acyltransferase 2: acaa2; acetyl-CoA acyltransferase: 109113064, 109113070.
14. 3-Oxodecanoyl-CoA <=> (S)-Hydroxydecanoyl-CoA. (S)-Hydroxydecanoyl-CoA + NAD+ <=> 3-Oxodecanoyl-CoA + NADH + H+ (R04743, EC 1.1.1.211, 1.1.1.35). Catalysed by 3-hydroxyacyl-CoA dehydrogenase: 109046450, hadh; enoyl-CoA hydratase / long-chain 3-hydroxyacyl-CoA dehydrogenase: 109061322, 109061329, 109080567, 109113061, hadhaa.
15. (S)-Hydroxydecanoyl-CoA <=> trans-Dec-2-enoyl-CoA. (S)-Hydroxydecanoyl-CoA <=> trans-Dec-2-enoyl-CoA + H2O (R04744, EC 4.2.1.17). Catalysed by enoyl-CoA hydratase: echs1, 122147223; enoyl-CoA hydratase / long-chain 3-hydroxyacyl-CoA dehydrogenase: 109061322, 109061329, 109080567, 109113061, hadhaa.
16. trans-Dec-2-enoyl-CoA => Decanoyl-CoA. Decanoyl-CoA + NADP+ <=> trans-Dec-2-enoyl-CoA + NADPH + H+ (R04753, EC 1.3.1.38). Catalysed by mitochondrial enoyl-[acyl-carrier protein] reductase / trans-2-enoyl-CoA reductase: 109058225, mecr, 109106675.
17. Decanoyl-CoA + Acetyl-CoA => 3-Oxododecanoyl-CoA. Decanoyl-CoA + Acetyl-CoA <=> CoA + 3-Oxododecanoyl-CoA (R04742, EC 2.3.1.16). Catalysed by acetyl-CoA acyltransferase 2: acaa2; acetyl-CoA acyltransferase: 109113064, 109113070.
18. 3-Oxododecanoyl-CoA <=> (S)-3-Hydroxydodecanoyl-CoA. (S)-3-Hydroxydodecanoyl-CoA + NAD+ <=> 3-Oxododecanoyl-CoA + NADH + H+ (R04741, EC 1.1.1.211, 1.1.1.35). Catalysed by 3-hydroxyacyl-CoA dehydrogenase: 109046450, hadh; enoyl-CoA hydratase / long-chain 3-hydroxyacyl-CoA dehydrogenase: 109061322, 109061329, 109080567, 109113061, hadhaa.
19. (S)-3-Hydroxydodecanoyl-CoA <=> 2-trans-Dodecenoyl-CoA. (S)-3-Hydroxydodecanoyl-CoA <=> 2-trans-Dodecenoyl-CoA + H2O (R04170, EC 4.2.1.17). Catalysed by enoyl-CoA hydratase: echs1, 122147223; enoyl-CoA hydratase / long-chain 3-hydroxyacyl-CoA dehydrogenase: 109061322, 109061329, 109080567, 109113061, hadhaa.
20. 2-trans-Dodecenoyl-CoA => Lauroyl-CoA. Lauroyl-CoA + NADP+ <=> 2-trans-Dodecenoyl-CoA + NADPH + H+ (R03856, EC 1.3.1.38). Catalysed by mitochondrial enoyl-[acyl-carrier protein] reductase / trans-2-enoyl-CoA reductase: 109058225, mecr, 109106675.
21. Lauroyl-CoA + Acetyl-CoA => 3-Oxotetradecanoyl-CoA. Lauroyl-CoA + Acetyl-CoA <=> CoA + 3-Oxotetradecanoyl-CoA (R03858, EC 2.3.1.16). Catalysed by acetyl-CoA acyltransferase 2: acaa2; acetyl-CoA acyltransferase: 109113064, 109113070.
22. 3-Oxotetradecanoyl-CoA <=> (S)-3-Hydroxytetradecanoyl-CoA. (S)-3-Hydroxytetradecanoyl-CoA + NAD+ <=> 3-Oxotetradecanoyl-CoA + NADH (R04739, EC 1.1.1.211, 1.1.1.35). Catalysed by 3-hydroxyacyl-CoA dehydrogenase: 109046450, hadh; enoyl-CoA hydratase / long-chain 3-hydroxyacyl-CoA dehydrogenase: 109061322, 109061329, 109080567, 109113061, hadhaa.
23. (S)-3-Hydroxytetradecanoyl-CoA <=> trans-Tetradec-2-enoyl-CoA. (S)-3-Hydroxytetradecanoyl-CoA <=> trans-Tetradec-2-enoyl-CoA + H2O (R04740, EC 4.2.1.17). Catalysed by enoyl-CoA hydratase: echs1, 122147223; enoyl-CoA hydratase / long-chain 3-hydroxyacyl-CoA dehydrogenase: 109061322, 109061329, 109080567, 109113061, hadhaa.
24. trans-Tetradec-2-enoyl-CoA => Tetradecanoyl-CoA. Tetradecanoyl-CoA + NADP+ <=> trans-Tetradec-2-enoyl-CoA + NADPH + H+ (R03989, EC 1.3.1.38). Catalysed by mitochondrial enoyl-[acyl-carrier protein] reductase / trans-2-enoyl-CoA reductase: 109058225, mecr, 109106675.
25. Tetradecanoyl-CoA + Acetyl-CoA => 3-Oxopalmitoyl-CoA. Tetradecanoyl-CoA + Acetyl-CoA <=> CoA + 3-Oxopalmitoyl-CoA (R03991, EC 2.3.1.16). Catalysed by acetyl-CoA acyltransferase 2: acaa2; acetyl-CoA acyltransferase: 109113064, 109113070.
26. 3-Oxopalmitoyl-CoA <=> (S)-3-Hydroxyhexadecanoyl-CoA. (S)-3-Hydroxyhexadecanoyl-CoA + NAD+ <=> 3-Oxopalmitoyl-CoA + NADH + H+ (R04737, EC 1.1.1.211, 1.1.1.35). Catalysed by 3-hydroxyacyl-CoA dehydrogenase: 109046450, hadh; enoyl-CoA hydratase / long-chain 3-hydroxyacyl-CoA dehydrogenase: 109061322, 109061329, 109080567, 109113061, hadhaa.
27. (S)-3-Hydroxyhexadecanoyl-CoA <=> trans-Hexadec-2-enoyl-CoA. (S)-3-Hydroxyhexadecanoyl-CoA <=> trans-Hexadec-2-enoyl-CoA + H2O (R04738, EC 4.2.1.17). Catalysed by enoyl-CoA hydratase: echs1, 122147223; enoyl-CoA hydratase / long-chain 3-hydroxyacyl-CoA dehydrogenase: 109061322, 109061329, 109080567, 109113061, hadhaa.
28. trans-Hexadec-2-enoyl-CoA => Palmitoyl-CoA. Palmitoyl-CoA + NADP+ <=> trans-Hexadec-2-enoyl-CoA + NADPH + H+ (R01278, EC 1.3.1.38). Catalysed by mitochondrial enoyl-[acyl-carrier protein] reductase / trans-2-enoyl-CoA reductase: 109058225, mecr, 109106675.

Further reactions:
  Palmitoyl-CoA => Hexadecanoic acid. Palmitoyl-CoA + H2O <=> CoA + Hexadecanoic acid (R01274, EC 3.1.2.2, 3.1.2.22). Catalysed by acyl-coenzyme A thioesterase 1/2/4: 109062220, 109073135; palmitoyl-protein thioesterase: ppt2b (109061844), 109067532, 109085213, 109111599, 109111744; acyl-coenzyme A thioesterase 7: 109079283, acot7 (109090561).
  Malonyl-CoA + Very-long-chain acyl-CoA => Very-long-chain 3-oxoacyl-CoA. Very-long-chain acyl-CoA + Malonyl-CoA <=> Very-long-chain 3-oxoacyl-CoA + CO2 + CoA (R10825, EC 2.3.1.199). Catalysed by elongation of very long chain fatty acids protein 6: 109057385, elovl6l (109058975), 109065952, zgc:92749 (109076131), elovl6 (109088274); elongation of very long chain fatty acids protein 2: 109048624, 109049010; elongation of very long chain fatty acids protein 5: elovl5 (109082410), 109102773; elongation of very long chain fatty acids protein 1: 109056897, 109081052, elovl1b (109098431), 109098432; elongation of very long chain fatty acids protein 4: 109056939, elovl4b (109057708), 109074280, 109078047, elovl8b (109083719), elovl4a (109098404), 109104065; elongation of very long chain fatty acids protein 7: 109079531, 109086663, 109107243.
  Very-long-chain 3-oxoacyl-CoA => Very-long-chain (3R)-3-hydroxyacyl-CoA. Very-long-chain (3R)-3-hydroxyacyl-CoA + NADP+ <=> Very-long-chain 3-oxoacyl-CoA + NADPH + H+ (R10826, EC 1.1.1.330). Catalysed by 17beta-estradiol 17-dehydrogenase / very-long-chain 3-oxoacyl-CoA reductase: 109046841, hsd17b12a (109060568), hsd17b12a (109063469), hsd17b12b (109065190), 109083401, hsd20b2 (109090753).
  Very-long-chain (3R)-3-hydroxyacyl-CoA => Very-long-chain trans-2,3-dehydroacyl-CoA. Very-long-chain (3R)-3-hydroxyacyl-CoA <=> Very-long-chain trans-2,3-dehydroacyl-CoA + H2O (R10827, EC 4.2.1.134). Catalysed by very-long-chain (3R)-3-hydroxyacyl-CoA dehydratase: 109052329, 109064873, hacd3 (109076034), 109076037, hacd4 (109093677), 109095338, hacd1 (109097704).
  Very-long-chain trans-2,3-dehydroacyl-CoA => Long-chain acyl-CoA. Very-long-chain acyl-CoA + NADP+ <=> Very-long-chain trans-2,3-dehydroacyl-CoA + NADPH + H+ (R10828, EC 1.3.1.93). Catalysed by very-long-chain enoyl-CoA reductase: 109054269, 109063766, tecrl2b (109080996), 109103830, tecrl2a (109106768).
  Long-chain acyl-CoA => Long-chain fatty acid. Long-chain acyl-CoA + H2O <=> Long-chain fatty acid + CoA (R09450, EC 3.1.2.2). Catalysed by acyl-coenzyme A thioesterase 1/2/4: 109062220, 109073135; acyl-coenzyme A thioesterase THEM4: 109066376, 109105736; acyl-coenzyme A thioesterase 7: 109079283, acot7; acyl-coenzyme A thioesterase MBLAC2: 109110210.

Modules complete in this genome:
  Fatty acid elongation in endoplasmic reticulum (M00415)
  Fatty acid elongation in mitochondria (M00085)
